One subsystem of AGORA2 Campylobacter sp 10 1 50, a genome-scale metabolic model of Campylobacter sp 10 1 50, version 2.01: 9 reactions and 13 genes.

1. Alanine Racemase, EC 5.1.1.1
   L-alanine <-> D-alanine  (cytosol)
   Genes: HMPREF1019_RS03365

2. D-alanine--D-alanine ligase (EC 6.3.2.4)
   2 D-alanine + ATP -> ADP + D-Alanyl-D-alanine + H+ + phosphate  (cytosol)

3. D-Amino acid dehydrogenase, EC 1.4.99.1
   D-alanine + FAD + H2O -> FADH2 + Ammonium + Pyruvate  (cytosol)
   Genes: HMPREF1019_RS07045

4. Argininosuccinate Lyase, EC 4.3.2.1
   N(omega)-(L-Arginino)succinate <-> L-arginine + Fumarate  (cytosol)
   Genes: HMPREF1019_RS03580

5. Argininosuccinate Synthase, EC 6.3.4.5
   L-aspartate + ATP + L-citrulline -> AMP + N(omega)-(L-Arginino)succinate + H+ + Diphosphate  (cytosol)
   Genes: HMPREF1019_RS01110

6. Asparagine Synthase (Glutamine-Hydrolysing), EC 6.3.5.4
   L-aspartate + ATP + L-glutamine + H2O -> AMP + L-asparagine + L-glutamate + H+ + Diphosphate  (cytosol)
   Genes: HMPREF1019_RS05650 or HMPREF1019_RS05675 or HMPREF1019_RS05670

7. L-Asparagine Amidohydrolase / Cyanoamino Acid Metabolism / Nitrogen Metabolism Ec:3.5.1.1 Ec:3.5.1.38
   L-asparagine + H2O -> L-aspartate + Ammonium  (cytosol)
   Genes: HMPREF1019_RS02495

8. L-aspartase, EC 4.3.1.1
   L-aspartate -> Fumarate + Ammonium  (cytosol)
   Genes: HMPREF1019_RS03260

9. Aspartate Transaminase, EC 2.6.1.1
   2-Oxoglutarate + L-aspartate <-> L-glutamate + Oxaloacetate  (cytosol)
   Genes: HMPREF1019_RS07120 or HMPREF1019_RS03220 or HMPREF1019_RS08130 or HMPREF1019_RS00915

Subsystem: Alanine and aspartate metabolism